Organism: Aeromonas salmonicida subsp. pectinolytica 34mel. Proteins placed by automatic annotation (unreviewed entries).

Sub-pathway: phosphatidylglycerol from CDP-diacylglycerol
Step 2 of 2: phosphatidylglycerophosphatase (EC 3.1.3.27). Genes: pgpA (Asalp_36850, T0QWT0)
  a 1,2-diacyl-sn-glycero-3-phospho-(1'-sn-glycero-3'-phosphate) + H2O = a 1,2-diacyl-sn-glycero-3-phospho-(1'-sn-glycerol) + phosphate [RHEA:33751]

Pathway: phosphatidylglycerol biosynthesis (phospholipid metabolism) in Aeromonas salmonicida subsp. pectinolytica 34mel.
